MapMan bin: RNA processing > RNA surveillance > exosome complex > EXO9 core complex > component RRP45
Species: Punica granatum
Database: MapMan bin assignment (PLAZA 5.0)
Identifier: 16.4.1.1.5
Parent bin: RNA processing > RNA surveillance > exosome complex > EXO9 core complex

Genes assigned to this bin (1):
- PGR042G0506
